Organism: Lolium perenne
Source: MapMan bin assignment (PLAZA 5.0)

Genes assigned to this bin (1):
- V3.Lp_chr1_0G12212

MapMan bin: Protein homeostasis > ubiquitin-proteasome system > 26S proteasome > 20S core particle > beta-type components > component beta type-1
Identifier: 19.2.5.1.2.1
Parent bin: Protein homeostasis > ubiquitin-proteasome system > 26S proteasome > 20S core particle > beta-type components
